Organism: Rattus norvegicus (translated from human by orthology)
Evidence: text mining, prediction, high-throughput screens or automatic expansion of pathway diagrams; not curated as such by hand

Text-mined or predicted regulation:
- Transcription factors without a cited paper, each regulates transcription of [this gene product]: A0A8I5ZPH2, Nr2c2 [ReMap, DoRothEA confidence D]; E2f4, Ets1, Foxa1, Gata2, Gata3, Tfap2c [PAZAR, DoRothEA confidence D]

Target: Srp72
Identifier: A0A8I5ZUX3